One subsystem of EMBL GEMs Fervidicola ferrireducens Y170, a genome-scale metabolic model of Fervidicola ferrireducens Y170: 5 reactions and 5 genes.
The model file names no subsystems; reactions are grouped by the subsystem or pathway that their identifiers have in BiGG, VMH, KEGG or MetaCyc, so a group may be only a fragment of its pathway.

1. L-alanine dehydrogenase, EC 1.4.1.1
   L-Alanine + H2O + NAD+ → H+ + NADH + Ammonium + Pyruvate  (cytosol)
   Genes: WP_066355325.1

2. Phenylacetate-CoA ligase (hydroxyphenylacetate), EC 6.2.1.-
   ATP + CoA + 4-Hydroxyphenylacetate → AMP + Diphosphate + 4 Hydroxyphenylacetyl CoA C29H42N7O18P3S  (cytosol)
   Genes: WP_066355392.1

3. Phenylacetate-CoA ligase (indoleacetate)
   ATP + CoA + Indole 3 acetate → AMP + Diphosphate + S-2-(indol-3-yl)acetyl-CoA  (cytosol)
   Genes: WP_066355392.1

4. Pyridoxal-5-phosphate synthase
   Glyceraldehyde 3-phosphate + L-Glutamine + Alpha-D-Ribose 5-phosphate → L-Glutamate + H+ + 3 H2O + Phosphate + Pyridoxal 5'-phosphate  (cytosol)
   Genes: WP_066353666.1 and WP_066353722.1

5. Ornithine transacetylase, EC 2.3.1.35
   N2-Acetyl-L-ornithine + L-Glutamate ⇌ N-Acetyl-L-glutamate + Ornithine  (cytosol)
   Genes: WP_083515122.1

Genes: WP_066355325.1, WP_083515122.1, WP_066355392.1, WP_066353666.1, WP_066353722.1

Subsystem: Amino Acid Metabolism